Gut microbiome atlas model msp_1173c: Alanine, aspartate and glutamate metabolism
Organism: unclassified Oscillospiraceae (metagenomic species pangenome msp_1173c)
14 reactions.
The model file names no subsystems; reactions are grouped by the subsystem or pathway that their identifiers have in BiGG, VMH, KEGG or MetaCyc, so a group may be only a fragment of its pathway.

- NADPH + NH3 + 2-Oxoglutarate + H+ → H2O + NADP + L-Glutamate in the cytosol. L-Glutamate:NADP+ oxidoreductase (deaminating) (EC 1.4.1.3, 1.4.1.4), no gene assigned.
- ATP + NH3 + L-Glutamate → ADP + Phosphate + L-Glutamine + H+ in the cytosol. L-Glutamate:ammonia ligase (ADP-forming) (EC 6.3.1.2), no gene assigned.
- NADPH + 2-Oxoglutarate + L-Glutamine + H+ → NADP + 2 L-Glutamate in the cytosol. L-Glutamate:NADP+ oxidoreductase (transaminating) (EC 1.4.1.13), no gene assigned.
- 2-Oxoglutarate + L-Aspartate ⇌ L-Glutamate + Oxaloacetate in the cytosol. L-Aspartate:2-oxoglutarate aminotransferase (EC 2.6.1.1), no gene assigned.
- 2-Oxoglutarate + GABA ⇌ L-Glutamate + 4-Oxobutanoate in the cytosol. 4-Aminobutanoate:2-oxoglutarate aminotransferase (EC 2.6.1.19), no gene assigned.
- H2O + L-Glutamine → NH3 + L-Glutamate in the cytosol. L-Glutamine amidohydrolase (EC 3.5.1.2, 3.5.1.38, 6.3.5.5), no gene assigned.
- H2O + ATP + L-Aspartate + L-Glutamine → PPi + AMP + L-Glutamate + L-Asparagine in the cytosol. L-aspartate:L-glutamine amido-ligase (AMP-forming) (EC 6.3.5.4), no gene assigned.
- H2O + L-Asparagine → NH3 + L-Aspartate in the cytosol. L-Asparagine amidohydrolase (EC 3.5.1.1, 3.5.1.38), no gene assigned.
- H2O + O2 + L-Aspartate → NH3 + H2O2 + Oxaloacetate in the cytosol. L-Aspartic acid:oxygen oxidoreductase (deaminating) (EC 1.4.3.2, 1.4.3.16), no gene assigned.
- ATP + NH3 + L-Aspartate → PPi + AMP + L-Asparagine in the cytosol. L-Aspartate:ammonia ligase (AMP-forming) (EC 6.3.1.1), no gene assigned.
- L-Aspartate → NH3 + Fumarate in the cytosol. L-Aspartate ammonia-lyase (EC 3.5.1.38, 4.3.1.1), no gene assigned.
- ATP + L-Aspartate + Citrulline ⇌ PPi + AMP + L-Argininosuccinate in the cytosol. L-Citrulline:L-aspartate ligase (AMP-forming) (EC 6.3.4.5), no gene assigned.
- L-Argininosuccinate → L-Arginine + Fumarate in the cytosol. N-(L-Argininosuccinate) arginie-lyase (EC 4.3.2.1), no gene assigned.
- L-Glutamine + D-fructose-6-phosphate → L-Glutamate + D-Glucosamine phosphate in the cytosol. L-Glutamine:D-fructose-6-phosphate aminotransferase (hexose (EC 2.6.1.16), no gene assigned.